Organism: Solanum tuberosum
Source: MapMan bin assignment (PLAZA 5.0)

Complex/Cyclosome (APC/C)-dependent ubiquitination (13):
- LOC102580029 (ubiquitin-conjugating enzyme E2 20-like)
- LOC102580347 (cell division cycle 20.2, cofactor of APC complex-like)
- LOC102580645 (anaphase-promoting complex subunit 2)
- LOC102581964 (cell division cycle 20.2, cofactor of APC complex-like)
- LOC102589213 (anaphase-promoting complex subunit 10)
- LOC102593365 (protein POLYCHOME)
- LOC102598464 (protein FIZZY-RELATED 2-like)
- LOC102598991 (protein FIZZY-RELATED 2-like)
- LOC102600890 (protein FIZZY-RELATED 3)
- LOC102602679 (cell division cycle protein 27 homolog B)
- LOC102602712 (cell division cycle 20.2, cofactor of APC complex-like)
- PGSC0003DMG400018281
- PGSC0003DMG400024579

MapMan bin: Cell cycle organisation > mitosis and meiosis > metaphase to anaphase transition
Identifier: 13.3.3
Parent bin: Cell cycle organisation > mitosis and meiosis
Child terms with annotated genes: Cell cycle organisation > mitosis and meiosis > metaphase to anaphase transition > Anaphase-Promoting Complex/Cyclosome (APC/C)-dependent ubiquitination (13)
